# RNA biosynthesis > organelle machinery > RNA polymerase activities

Organism: Daucus carota
Source: MapMan bin assignment (PLAZA 5.0)

RNA biosynthesis > organelle machinery > RNA polymerase activities > nuclear-encoded organellar RNA polymerase (NEP) (3):
DCAR_017922 DCAR_026295 DCAR_026696

RNA biosynthesis > organelle machinery > RNA polymerase activities > plastid-encoded RNA polymerase (PEP) complex (27):
- DCAR_026554
- DCAR_032517
- DCAR_019749
- DCAR_004768
- DCAR_000617
- DCAR_003883
- DCAR_031839
- DCAR_021356
- DCAR_024946
- DCAR_010575
- DCAR_007429
- DCAR_026600
- DCAR_024129
- DCAR_032476
- DCAR_003751
- DCAR_014548
- DCAR_032474
- DCAR_003587
- DCAR_016511
- DCAR_018739
- DCAR_007473
- DCAR_018066
- DCAR_027530
- DCAR_010398
- DCAR_032475
- DCAR_020138
- DCAR_005941

Identifier: 15.6.1
Parent bin: RNA biosynthesis > organelle machinery
Child terms with annotated genes: RNA biosynthesis > organelle machinery > RNA polymerase activities > nuclear-encoded organellar RNA polymerase (NEP) (3); RNA biosynthesis > organelle machinery > RNA polymerase activities > plastid-encoded RNA polymerase (PEP) complex (27)
